Glycolysis / Gluconeogenesis - Rhodoferax saidenbachensis
KEGG pathway rsb00010
Organism: Rhodoferax saidenbachensis (Prokaryotes > Bacteria > Betaproteobacteria > Rhodoferax)
Genes are placed on KEGG's reference pathway by orthology. The organism may not use every step.
Class: Metabolism > Carbohydrate metabolism

Glycolysis is the process of converting glucose into pyruvate and generating small amounts of ATP (energy) and NADH (reducing power). It is a central pathway that produces important precursor metabolites: six-carbon compounds of glucose-6P and fructose-6P and three-carbon compounds of glycerone-P, glyceraldehyde-3P, glycerate-3P, phosphoenolpyruvate, and pyruvate. Acetyl-CoA, another important precursor metabolite, is produced by oxidative decarboxylation of pyruvate. When the enzyme genes of this pathway are examined in completely sequenced genomes, the reaction steps of three-carbon compounds from glycerone-P to pyruvate form a conserved core module, which is found in almost all organisms and which sometimes contains operon structures in bacterial genomes. Gluconeogenesis is a synthesis pathway of glucose from noncarbohydrate precursors. It is essentially a reversal of glycolysis with minor variations of alternative paths.

Gluconeogenesis, oxaloacetate => fructose-6P (module M00003, complete in this genome)
Step 1: Oxaloacetate => Phosphoenolpyruvate. GTP + Oxaloacetate <=> GDP + Phosphoenolpyruvate + CO2 (R00431, EC 4.1.1.32). Catalysed by phosphoenolpyruvate carboxykinase (GTP): RS694_01005. Alternatively: ITP + Oxaloacetate <=> IDP + Phosphoenolpyruvate + CO2 (R00726, EC 4.1.1.32). Catalysed by phosphoenolpyruvate carboxykinase (GTP): RS694_01005.
Step 2: Phosphoenolpyruvate <=> 2-Phospho-D-glycerate. 2-Phospho-D-glycerate <=> Phosphoenolpyruvate + H2O (R00658, EC 4.2.1.11). Catalysed by enolase 1/2/3: RS694_13570.
Step 3: 2-Phospho-D-glycerate <=> 3-Phospho-D-glycerate (R01518, EC 5.4.2.11). Catalysed by 2,3-bisphosphoglycerate-dependent phosphoglycerate mutase: gpmA (RS694_15770); 2,3-bisphosphoglycerate-dependent phosphoglycerate mutase: RS694_03580.
Step 4: 3-Phospho-D-glycerate <=> 3-Phospho-D-glyceroyl phosphate. ATP + 3-Phospho-D-glycerate <=> ADP + 3-Phospho-D-glyceroyl phosphate (R01512, EC 2.7.2.3). Catalysed by phosphoglycerate kinase: RS694_19215.
Step 5: 3-Phospho-D-glyceroyl phosphate <=> D-Glyceraldehyde 3-phosphate. D-Glyceraldehyde 3-phosphate + Orthophosphate + NAD+ <=> 3-Phospho-D-glyceroyl phosphate + NADH + H+ (R01061, EC 1.2.1.12). Catalysed by glyceraldehyde 3-phosphate dehydrogenase (phosphorylating): RS694_19880.
Step 6: D-Glyceraldehyde 3-phosphate <=> Glycerone phosphate (R01015, EC 5.3.1.1). Catalysed by triosephosphate isomerase (TIM): RS694_13965.
Step 7: Glycerone phosphate + D-Glyceraldehyde 3-phosphate <=> D-Fructose 1,6-bisphosphate. D-Fructose 1,6-bisphosphate <=> Glycerone phosphate + D-Glyceraldehyde 3-phosphate (R01068, EC 4.1.2.13). Catalysed by fructose-bisphosphate aldolase, class II: RS694_19195.
Step 8: D-Fructose 1,6-bisphosphate => D-Fructose 6-phosphate. D-Fructose 1,6-bisphosphate + H2O <=> D-Fructose 6-phosphate + Orthophosphate (R00762, EC 3.1.3.11). Catalysed by fructose-1,6-bisphosphatase I: RS694_05095.

Pyruvate oxidation, pyruvate => acetyl-CoA (module M00307, complete in this genome)
Step 1: Pyruvate + Thiamin diphosphate => 2-(alpha-Hydroxyethyl)thiamine diphosphate. Pyruvate + Thiamin diphosphate <=> 2-(alpha-Hydroxyethyl)thiamine diphosphate + CO2 (R00014, EC 1.2.4.1). Catalysed by pyruvate dehydrogenase E1 component: RS694_11720.
Step 2: 2-(alpha-Hydroxyethyl)thiamine diphosphate + Enzyme N6-(lipoyl)lysine <=> [Dihydrolipoyllysine-residue acetyltransferase] S-acetyldihydrolipoyllysine + Thiamin diphosphate (R03270, EC 1.2.4.1). Catalysed by pyruvate dehydrogenase E1 component: RS694_11720.
Step 3: [Dihydrolipoyllysine-residue acetyltransferase] S-acetyldihydrolipoyllysine <=> Acetyl-CoA + Enzyme N6-(dihydrolipoyl)lysine. Acetyl-CoA + Enzyme N6-(dihydrolipoyl)lysine <=> CoA + [Dihydrolipoyllysine-residue acetyltransferase] S-acetyldihydrolipoyllysine (R02569, EC 2.3.1.12). Catalysed by pyruvate dehydrogenase E2 component (dihydrolipoyllysine-residue acetyltransferase): RS694_11715.
  Alternative to steps 1-3: Pyruvate => Acetyl-CoA. Pyruvate + CoA + NAD+ <=> Acetyl-CoA + CO2 + NADH + H+ (R00209, EC 1.2.1.104). Catalysed by pyruvate dehydrogenase E1 component: RS694_11720; dihydrolipoyl dehydrogenase: RS694_11420, RS694_11705; pyruvate dehydrogenase E2 component (dihydrolipoyllysine-residue acetyltransferase): RS694_11715.
Step 4: Enzyme N6-(dihydrolipoyl)lysine <=> Enzyme N6-(lipoyl)lysine. Enzyme N6-(dihydrolipoyl)lysine + NAD+ <=> Enzyme N6-(lipoyl)lysine + NADH + H+ (R07618, EC 1.8.1.4). Catalysed by dihydrolipoyl dehydrogenase: RS694_11420, RS694_11705.

Glycolysis (Embden-Meyerhof pathway), glucose => pyruvate (module M00001, partly present)
Step 1: alpha-D-Glucose => alpha-D-Glucose 6-phosphate. ATP + alpha-D-Glucose <=> ADP + alpha-D-Glucose 6-phosphate (R01786, EC 2.7.1.2). Catalysed by glucokinase: RS694_03620.
Step 2: alpha-D-Glucose 6-phosphate <=> D-Fructose 6-phosphate (R13199, EC 5.3.1.9). Catalysed by glucose-6-phosphate isomerase: RS694_04090.
Step 3: D-Fructose 6-phosphate => D-Fructose 1,6-bisphosphate. Reaction R00756 or R05805. No gene is listed for this step.
Step 4: D-Fructose 1,6-bisphosphate <=> Glycerone phosphate + D-Glyceraldehyde 3-phosphate. Reaction R01068 (RS694_19195), as in step 7 of module M00003.
Step 5: Glycerone phosphate <=> D-Glyceraldehyde 3-phosphate. Reaction R01015 (RS694_13965), as in step 6 of module M00003.
Step 6: D-Glyceraldehyde 3-phosphate <=> 3-Phospho-D-glyceroyl phosphate. Reaction R01061 (RS694_19880), as in step 5 of module M00003.
Step 7: 3-Phospho-D-glyceroyl phosphate <=> 3-Phospho-D-glycerate. Reaction R01512 (RS694_19215), as in step 4 of module M00003.
Step 8: 3-Phospho-D-glycerate <=> 2-Phospho-D-glycerate. Reaction R01518 (gpmA, RS694_03580), as in step 3 of module M00003.
Step 9: 2-Phospho-D-glycerate <=> Phosphoenolpyruvate. Reaction R00658 (RS694_13570), as in step 2 of module M00003.
Step 10: Phosphoenolpyruvate => Pyruvate. ATP + Pyruvate <=> ADP + Phosphoenolpyruvate (R00200, EC 2.7.1.40). Catalysed by pyruvate kinase: RS694_19200.

Further reactions
  alpha-D-Glucose <=> beta-D-Glucose (R01602, EC 5.1.3.3). Catalysed by aldose 1-epimerase: RS694_00950, RS694_01185.
  beta-D-Glucose => beta-D-Glucose 6-phosphate. ATP + beta-D-Glucose <=> ADP + beta-D-Glucose 6-phosphate (R01600, EC 2.7.1.2). Catalysed by glucokinase: RS694_03620.
  alpha-D-Glucose 6-phosphate <=> beta-D-Glucose 6-phosphate (R02739, EC 5.3.1.9). Catalysed by glucose-6-phosphate isomerase: RS694_04090.
  alpha-D-Glucose 6-phosphate <=> beta-D-Fructose 6-phosphate (R02740, EC 5.3.1.9). Catalysed by glucose-6-phosphate isomerase: RS694_04090.
  Pyruvate <=> Phosphoenolpyruvate. ATP + Pyruvate + H2O <=> AMP + Phosphoenolpyruvate + Orthophosphate (R00199, EC 2.7.9.2). Catalysed by pyruvate, water dikinase: RS694_08605.
  Acetate => Acetyl-CoA. ATP + Acetate + CoA <=> AMP + Diphosphate + Acetyl-CoA (R00235, EC 6.2.1.1). Catalysed by acetyl-CoA synthetase: RS694_05140, RS694_07695.
  Acetaldehyde <=> Acetate. Acetaldehyde + NADP+ + H2O <=> Acetate + NADPH + H+ (R00711, EC 1.2.1.-). Catalysed by aldehyde dehydrogenase: RS694_18955.
  Ethanol <=> Acetaldehyde. Ethanol + NADP+ <=> Acetaldehyde + NADPH + H+ (R00746, EC 1.1.1.2). Catalysed by alcohol/geraniol dehydrogenase (NADP+): RS694_15405.
  Ethanol <=> Acetaldehyde. Ethanol + NAD+ <=> Acetaldehyde + NADH + H+ (R00754, EC 1.1.1.1). Catalysed by S-(hydroxymethyl)glutathione dehydrogenase / alcohol dehydrogenase: RS694_02955, RS694_03400.

Compounds on the reference map, across all species
Pyruvate; Acetyl-CoA; D-Glucose; Acetate; Oxaloacetate; Thiamin diphosphate; Phosphoenolpyruvate; Acetaldehyde; D-Fructose 6-phosphate; D-Glucose 1-phosphate; Glycerone phosphate; D-Glyceraldehyde 3-phosphate; (S)-Lactate; 3-Phospho-D-glycerate; beta-D-Glucose; 3-Phospho-D-glyceroyl phosphate; alpha-D-Glucose; D-Fructose 1,6-bisphosphate; Ethanol; 2-Phospho-D-glycerate; alpha-D-Glucose 6-phosphate; 2,3-Bisphospho-D-glycerate; beta-D-Glucose 6-phosphate; Salicin; 2-(alpha-Hydroxyethyl)thiamine diphosphate; Arbutin; Arbutin 6-phosphate; Salicin 6-phosphate; Enzyme N6-(lipoyl)lysine; Enzyme N6-(dihydrolipoyl)lysine; [Dihydrolipoyllysine-residue acetyltransferase] S-acetyldihydrolipoyllysine

Modules complete in this genome
  Glycolysis, core module involving three-carbon compounds (M00002)
  Gluconeogenesis, oxaloacetate => fructose-6P (M00003)
  Pyruvate oxidation, pyruvate => acetyl-CoA (M00307)

Related pathways
  Citrate cycle (TCA cycle); Pentose phosphate pathway; Starch and sucrose metabolism; Pyruvate metabolism; Propanoate metabolism; Carbon fixation by Calvin cycle
